Selenocysteinyl-tRNA(Sec) biosynthesis in Anatilimnocola aggregata

Class: Aminoacyl-tRNA biosynthesis. Proteins placed by automatic annotation (unreviewed entries).

Sub-pathway: selenocysteinyl-tRNA(Sec) from L-seryl-tRNA(Sec) (bacterial route)
Step 1 of 1: L-seryl-tRNA(Sec) selenium transferase (EC 2.9.1.1). Genes: selA (ETAA8_63250, A0A517YLR3)
  L-seryl-tRNA(Sec) + selenophosphate + H(+) = L-selenocysteinyl-tRNA(Sec) + phosphate [RHEA:22728]
